Organism: Oryza sativa ssp. japonica
Source: MapMan bin assignment (PLAZA 5.0)

Genes assigned to this bin (4):
- LOC4339131 (cytochrome P450 714D1-like)
- LOC4351346 (cytochrome P450 714C2-like)
- LOC4332734 (cytochrome P450 714B2)
- LOC4344303 (cytochrome P450 714B1)

MapMan bin: Phytohormone action > gibberellin > modification and degradation > gibberellin modification enzyme (ELA)
Identifier: 11.6.3.1
Parent bin: Phytohormone action > gibberellin > modification and degradation
